# Other glycan degradation - Candidatus Fluviicola riflensis
KEGG pathway flu00511
Organism: Candidatus Fluviicola riflensis (Prokaryotes > Bacteria > Bacteroidota > Fluviicola)
Genes are placed on KEGG's reference pathway by orthology. The organism may not use every step.
Class: Metabolism > Glycan biosynthesis and metabolism

[Genes]
CHH17_17890: hypothetical protein [K12373; EC 3.2.1.52]
CHH17_08655: hypothetical protein [K01192; EC 3.2.1.25]
CHH17_14710: hypothetical protein [K01206; EC 3.2.1.51]
CHH17_08650: glycosylasparaginase [K01444; EC 3.5.1.26]
